# Sulfur relay system - Acanthaster planci (crown-of-thorns starfish)
KEGG pathway aplc04122
Organism: Acanthaster planci (crown-of-thorns starfish) (Eukaryotes > Animals > other Deuterostomes > Echinoderms)
Derived from the reference map by orthology, which does not show that the pathway is active here.
Class: Genetic Information Processing > Folding, sorting and degradation

## Interactions and regulation (reference wiring, genes placed by orthology)
nfs1 activates 110973732 [TST].
110973732 [TST] activates mocs3.
ctu1 activates ctu2.
nfs1 activates mocs3.
110976446 [URM1] activates mocs3.
mocs2 binds mocs3.

## Genes
nfs1 (110987834): cysteine desulfurase, mitochondrial-like [K04487; EC 2.8.1.7]
110973732: 3-mercaptopyruvate sulfurtransferase-like [K01011; EC 2.8.1.1, 2.8.1.2]
110976446: ubiquitin-related modifier 1-like isoform X1 [K12161]
mocs3 (110978402): adenylyltransferase and sulfurtransferase MOCS3-like [K11996; EC 2.7.7.80, 2.8.1.11]
ctu1 (110981515): cytoplasmic tRNA 2-thiolation protein 1-like isoform X1 [K14168; EC 2.7.7.-]
ctu2 (110975714): cytoplasmic tRNA 2-thiolation protein 2-like [K14169]
mocs2 (110989503): molybdopterin synthase catalytic subunit-like [K03635; EC 2.8.1.12]
